# Cell cycle organisation > cytokinesis > phragmoplast microtubule organization > microtubule plus-end-tracking protein (EB1)

Organism: Physcomitrium patens
Source: MapMan bin assignment (PLAZA 5.0)

Genes assigned to this bin (4):
- Pp3c23_19930
- LOC112273600 (microtubule-associated protein RP/EB family member 1C)
- Pp3c23_19790
- LOC112272932 (microtubule-associated protein RP/EB family member 1C)

Identifier: 13.4.3.1
Parent bin: Cell cycle organisation > cytokinesis > phragmoplast microtubule organization
